Stenotrophomonas sp. ZAC14D2_NAIMI4_6
=====================================

Carbohydrate-active enzymes of this genome, by CAZy family (locus or protein name [GenBank protein]).
Taxonomy ID: 2072406
Lineage: cellular organisms; Bacteria; Pseudomonadati; Pseudomonadota; Gammaproteobacteria; Lysobacterales; Lysobacteraceae; Stenotrophomonas; Stenotrophomonas maltophilia group; unclassified Stenotrophomonas maltophilia group
Glycoside Hydrolases (GH) in 49 proteins; GlycosylTransferases (GT) in 38 proteins; Polysaccharide Lyases (PL) in 3 proteins; Carbohydrate Esterases (CE) in 7 proteins; Carbohydrate-Binding Modules (CBM) in 14 proteins

GH2 (1): C1933_08905 [AWH21323.1]
GH3 (4): C1933_18000 [AWH22985.1]; C1933_11315 [AWH21761.1]; C1933_01870 [AWH20080.1]; C1933_14370 [AWH22310.1]
GH5 (1): C1933_05980 [AWH20805.1]
GH8 (1): C1933_03125 [AWH20302.1]
GH13 (3): C1933_10765 (TreY) [AWH21662.1]; C1933_05290 [AWH20681.1]; C1933_05320 [AWH20685.1]
GH15 (2): C1933_10110 [AWH21542.1]; C1933_15400 [AWH22498.1]
GH18 (1): C1933_13540 [AWH22158.1]
GH19 (2): C1933_11635 [AWH21812.1]; C1933_12375 [AWH21947.1]
GH20 (1): C1933_16710 [AWH22741.1]
GH23 (3): C1933_16645 [AWH22730.1]; C1933_06955 [AWH20984.1]; C1933_02325 [AWH20160.1]
GH23+CBM50 (2): C1933_04545 [AWH20547.1]; C1933_13820 [AWH22208.1]
GH24 (1): C1933_12025 [AWH21883.1]
GH31+CBM32+CBM51 (1): C1933_18835 [AWH23134.1]
GH43 (1): C1933_17415 [AWH22875.1]
GH43+CBM91 (1): C1933_00240 [AWH19786.1]
GH73 (1): C1933_09515 (FlgJ) [AWH21439.1]
GH77 (1): C1933_10770 [AWH21663.1]
GH92 (4): C1933_12330 [AWH21938.1]; C1933_16315 [AWH22667.1]; C1933_10680 [AWH21645.1]; C1933_08880 [AWH23487.1]
GH97 (1): C1933_05305 [AWH20682.1]
GH102 (1): C1933_00695 [AWH19870.1]
GH103 (2): C1933_16820 (MltB) [AWH22762.1]; C1933_19800 [AWH23310.1]
GH109 (1): C1933_18825 [AWH23132.1]
GH144 (1): C1933_12925 [AWH22051.1]
GH186 (1): C1933_00360 [AWH19807.1]
GHnc (4): C1933_00850 [AWH19899.1]; C1933_11725 [AWH21825.1]; C1933_16815 [AWH22761.1]; C1933_04740 [AWH20580.1]
GT1 (2): C1933_04520 [AWH20542.1]; C1933_19570 [AWH23269.1]
GT2 (10): C1933_17505 [AWH22889.1]; C1933_19625 [AWH23280.1]; C1933_04530 [AWH20544.1]; C1933_14845 [AWH22396.1]; C1933_13090 (PgaC) [AWH22078.1]; C1933_19405 [AWH23238.1]; C1933_03110 (BcsA) [AWH20299.1]; C1933_17330 [AWH22860.1]; C1933_03075 [AWH20292.1]; C1933_02755 [AWH20236.1]
GT2+GT2 (1): C1933_02740 [AWH23398.1]
GT2+GTnc (1): C1933_15045 [AWH22436.1]
GT4 (4): C1933_13700 [AWH22186.1]; C1933_16305 [AWH22665.1]; C1933_04355 [AWH20522.1]; C1933_02745 [AWH23399.1]
GT5 (1): C1933_10785 [AWH21666.1]
GT9 (1): C1933_04585 [AWH20554.1]
GT19 (1): C1933_06380 [AWH20881.1]
GT20 (2): C1933_15265 (GgpS) (fragment) [AWH23568.1]; C1933_15405 (OtsA) [AWH22499.1]
GT28 (1): C1933_03320 (MurG) [AWH20338.1]
GT30 (1): C1933_16285 [AWH22662.1]
GT41 (1): C1933_03870 [AWH20437.1]
GT51 (4): C1933_15040 (MrcB) [AWH22435.1]; C1933_14850 [AWH22397.1]; C1933_14670 (PbpC) [AWH22363.1]; C1933_15820 [AWH22578.1]
GT84+GH189+GH94 (1): C1933_09810 [AWH21494.1]
GT119 (2): C1933_03315 (FtsW) [AWH20337.1]; C1933_16840 [AWH22766.1]
GT121 (2): C1933_17510 [AWH22890.1]; C1933_16300 [AWH22664.1]
GTnc (2): C1933_10115 [AWH21543.1]; C1933_03070 [AWH20291.1]
PL6 (1): C1933_14925 [AWH22412.1]
PL10 (1): C1933_00235 (PelA) [AWH23358.1]
PL17 (1): C1933_14930 [AWH22413.1]
CE4+GHnc (1): C1933_13085 (PgaB) [AWH23541.1]
CE8 (1): C1933_17080 [AWH22813.1]
CE9 (2): C1933_16680 (NagA) [AWH22736.1]; C1933_18860 (NagA) [AWH23138.1]
CE11 (1): C1933_03350 [AWH20344.1]
CE12 (2): C1933_00200 [AWH19779.1]; C1933_00260 [AWH19790.1]
CBM12+GH18 (1): C1933_02995 [AWH20279.1]
CBM32 (2): C1933_12905 [AWH22047.1]; C1933_08640 [AWH21277.1]
CBM48+GH13 (3): C1933_10755 (GlgX) [AWH21660.1]; C1933_10780 [AWH21665.1]; C1933_10775 (TreZ) [AWH21664.1]
CBM50 (3): C1933_17535 [AWH22895.1]; C1933_18065 [AWH22998.1]; C1933_07455 [AWH21068.1]